Lipoic acid metabolism - Leptospira borgpetersenii L550
KEGG pathway lbl00785
Organism: Leptospira borgpetersenii L550 (Prokaryotes > Bacteria > Spirochaetota > Leptospira)
Genes are placed on KEGG's reference pathway by orthology. The organism may not use every step.
Class: Metabolism > Metabolism of cofactors and vitamins

Pyruvate oxidation, pyruvate => acetyl-CoA (module M00307, complete in this genome):
(1) Pyruvate + Thiamin diphosphate => 2-(alpha-Hydroxyethyl)thiamine diphosphate. Pyruvate + Thiamin diphosphate <=> 2-(alpha-Hydroxyethyl)thiamine diphosphate + CO2 (R00014, EC 1.2.4.1). Catalysed by pyruvate dehydrogenase E1 component subunit alpha: acoA (LBL_1318); pyruvate dehydrogenase E1 component subunit beta: acoB (LBL_1317).
(2) 2-(alpha-Hydroxyethyl)thiamine diphosphate + Enzyme N6-(lipoyl)lysine <=> [Dihydrolipoyllysine-residue acetyltransferase] S-acetyldihydrolipoyllysine + Thiamin diphosphate (R03270, EC 1.2.4.1). Catalysed by pyruvate dehydrogenase E1 component subunit alpha: acoA; pyruvate dehydrogenase E1 component subunit beta: acoB.
(3) [Dihydrolipoyllysine-residue acetyltransferase] S-acetyldihydrolipoyllysine => Acetyl-CoA + Enzyme N6-(dihydrolipoyl)lysine. Acetyl-CoA + Enzyme N6-(dihydrolipoyl)lysine <=> CoA + [Dihydrolipoyllysine-residue acetyltransferase] S-acetyldihydrolipoyllysine (R02569, EC 2.3.1.12). Catalysed by pyruvate dehydrogenase E2 component (dihydrolipoyllysine-residue acetyltransferase): LBL_1316.
Alternative to steps 1-3: Pyruvate => Acetyl-CoA. Pyruvate + CoA + NAD+ <=> Acetyl-CoA + CO2 + NADH + H+ (R00209, EC 1.2.1.104). Catalysed by pyruvate dehydrogenase E1 component subunit alpha: acoA; pyruvate dehydrogenase E1 component subunit beta: acoB; dihydrolipoyl dehydrogenase: lpdA-2 (LBL_1013), lpdA-1 (LBL_2121); pyruvate dehydrogenase E2 component (dihydrolipoyllysine-residue acetyltransferase): LBL_1316.
(4) Enzyme N6-(dihydrolipoyl)lysine <=> Enzyme N6-(lipoyl)lysine. Enzyme N6-(dihydrolipoyl)lysine + NAD+ <=> Enzyme N6-(lipoyl)lysine + NADH + H+ (R07618, EC 1.8.1.4). Catalysed by dihydrolipoyl dehydrogenase: lpdA-2, lpdA-1.

Lipoic acid biosynthesis, plants and bacteria, octanoyl-ACP => dihydrolipoyl-E2/H (module M00881, complete in this genome):
(1) Octanoyl-[acp] => [Lipoyl-carrier protein E2]-N6-octanoyl-L-lysine. Octanoyl-[acp] + Lipoyl-carrier protein E2 <=> [Lipoyl-carrier protein E2]-N6-octanoyl-L-lysine + Acyl-carrier protein (R12427, EC 2.3.1.181). Catalysed by lipoyl(octanoyl) transferase: lipB (LBL_1287).
(2) [Lipoyl-carrier protein E2]-N6-octanoyl-L-lysine => Enzyme N6-(dihydrolipoyl)lysine. [Lipoyl-carrier protein E2]-N6-octanoyl-L-lysine + [Fe-S] cluster scaffold protein carrying a [4Fe-4S]2+ cluster + 2 S-Adenosyl-L-methionine + 2 Reduced [2Fe-2S] ferredoxin + 8 H+ <=> Enzyme N6-(dihydrolipoyl)lysine + [Fe-S] cluster scaffold protein + 2 Hydrogen sulfide + 4 Fe2+ + 2 L-Methionine + 2 5'-Deoxyadenosine + 2 Oxidized [2Fe-2S] ferredoxin (R12423, EC 2.8.1.8). Catalysed by lipoyl synthase: lipA (LBL_1547).
(3) From the substrate of step 1: Octanoyl-[acp] => [Glycine cleavage system H]-N6-octanoyl-L-lysine. Octanoyl-[acp] + Glycine cleavage system H <=> [Glycine cleavage system H]-N6-octanoyl-L-lysine + Acyl-carrier protein (R12428, EC 2.3.1.181). Catalysed by lipoyl(octanoyl) transferase: lipB.
(4) [Glycine cleavage system H]-N6-octanoyl-L-lysine => Dihydrolipoylprotein. [Glycine cleavage system H]-N6-octanoyl-L-lysine + [Fe-S] cluster scaffold protein carrying a [4Fe-4S]2+ cluster + 2 S-Adenosyl-L-methionine + 2 Reduced [2Fe-2S] ferredoxin + 8 H+ <=> Dihydrolipoylprotein + [Fe-S] cluster scaffold protein + 2 Hydrogen sulfide + 4 Fe2+ + 2 L-Methionine + 2 5'-Deoxyadenosine + 2 Oxidized [2Fe-2S] ferredoxin (R12424, EC 2.8.1.8). Catalysed by lipoyl synthase: lipA.

Glycine cleavage system (module M00621, complete in this genome):
(1) Glycine + Lipoylprotein <=> [Protein]-S8-aminomethyldihydrolipoyllysine + CO2 (R03425, EC 1.4.4.2). Catalysed by glycine cleavage system P protein (glycine dehydrogenase): gcvP (LBL_0338).
(2) [Protein]-S8-aminomethyldihydrolipoyllysine + Tetrahydrofolate <=> Dihydrolipoylprotein + 5,10-Methylenetetrahydrofolate + Ammonia (R04125, EC 2.1.2.10). Catalysed by glycine cleavage system T protein (aminomethyltransferase): gcvT (LBL_0340).
(3) Dihydrolipoylprotein <=> Lipoylprotein. Dihydrolipoylprotein + NAD+ <=> Lipoylprotein + NADH + H+ (R03815, EC 1.8.1.4). Catalysed by dihydrolipoyl dehydrogenase: lpdA-2, lpdA-1.
(4) From the substrate of step 2: Glycine + Tetrahydrofolate => Ammonia + 5,10-Methylenetetrahydrofolate. Glycine + Tetrahydrofolate + NAD+ <=> 5,10-Methylenetetrahydrofolate + Ammonia + CO2 + NADH + H+ (R01221, EC 1.4.1.27). Catalysed by glycine cleavage system P protein (glycine dehydrogenase): gcvP; dihydrolipoyl dehydrogenase: lpdA-2, lpdA-1; glycine cleavage system T protein (aminomethyltransferase): gcvT; glycine cleavage system H protein: gcvH (LBL_0339).

Further reactions:
2-Oxoglutarate + Thiamin diphosphate => 3-Carboxy-1-hydroxypropyl-ThPP. 2-Oxoglutarate + Thiamin diphosphate <=> 3-Carboxy-1-hydroxypropyl-ThPP + CO2 (R00621, EC 1.2.4.2). Catalysed by 2-oxoglutarate dehydrogenase E1 component: sucA (LBL_2120).
3-Carboxy-1-hydroxypropyl-ThPP + Enzyme N6-(lipoyl)lysine <=> [Dihydrolipoyllysine-residue succinyltransferase] S-succinyldihydrolipoyllysine + Thiamin diphosphate (R03316, EC 1.2.4.2). Catalysed by 2-oxoglutarate dehydrogenase E1 component: sucA.
[Dihydrolipoyllysine-residue succinyltransferase] S-glutaryldihydrolipoyllysine => Enzyme N6-(dihydrolipoyl)lysine + Glutaryl-CoA. Glutaryl-CoA + Enzyme N6-(dihydrolipoyl)lysine <=> CoA + [Dihydrolipoyllysine-residue succinyltransferase] S-glutaryldihydrolipoyllysine (R02571, EC 2.3.1.61). Catalysed by 2-oxoglutarate dehydrogenase E2 component (dihydrolipoamide succinyltransferase): aceF (LBL_2122).
[Dihydrolipoyllysine-residue succinyltransferase] S-succinyldihydrolipoyllysine => Succinyl-CoA + Enzyme N6-(dihydrolipoyl)lysine. Succinyl-CoA + Enzyme N6-(dihydrolipoyl)lysine <=> CoA + [Dihydrolipoyllysine-residue succinyltransferase] S-succinyldihydrolipoyllysine (R02570, EC 2.3.1.61). Catalysed by 2-oxoglutarate dehydrogenase E2 component (dihydrolipoamide succinyltransferase): aceF.
(R)-Lipoate => Lipoyl-AMP. ATP + (R)-Lipoate <=> Diphosphate + Lipoyl-AMP (R07770, EC 6.3.1.20). Catalysed by lipoate---protein ligase: lplA (LBL_2128).
Octanoic acid => [Lipoyl-carrier protein E2]-N6-octanoyl-L-lysine. ATP + Octanoic acid + Lipoyl-carrier protein E2 <=> [Lipoyl-carrier protein E2]-N6-octanoyl-L-lysine + AMP + Diphosphate (R12429, EC 6.3.1.20). Catalysed by lipoate---protein ligase: lplA.
(R)-Lipoate => Lipoylprotein. ATP + (R)-Lipoate + Glycine cleavage system H <=> Lipoylprotein + AMP + Diphosphate (R12433, EC 6.3.1.20). Catalysed by lipoate---protein ligase: lplA.
Dihydrolipoate => Dihydrolipoyl-AMP. ATP + Dihydrolipoate <=> Dihydrolipoyl-AMP + Diphosphate (R12434). Catalysed by lipoate---protein ligase: lplA.
(R)-Lipoate => Enzyme N6-(lipoyl)lysine. ATP + (R)-Lipoate + Lipoyl-carrier protein E2 <=> Enzyme N6-(lipoyl)lysine + AMP + Diphosphate (R12449, EC 6.3.1.20). Catalysed by lipoate---protein ligase: lplA.

Modules complete in this genome:
Glycine cleavage system (M00621)
Pyruvate oxidation, pyruvate => acetyl-CoA (M00307)
Lipoic acid biosynthesis, plants and bacteria, octanoyl-ACP => dihydrolipoyl-E2/H (M00881)
